Organism: Streptomyces klenkii. Proteins placed by automatic annotation (unreviewed entries).

Sub-pathway: 4-amino-2-methyl-5-diphosphomethylpyrimidine from 5-amino-1-(5-phospho-D-ribosyl)imidazole
Step 2 of 3: hydroxymethylpyrimidine kinase (EC 2.7.1.49); phosphooxymethylpyrimidine kinase (EC 2.7.4.7). Genes: thiD (D7231_06285, A0A3B0BW13)
  4-amino-5-hydroxymethyl-2-methylpyrimidine + ATP = 4-amino-2-methyl-5-(phosphooxymethyl)pyrimidine + ADP + H(+) [RHEA:23096]
  4-amino-2-methyl-5-(phosphooxymethyl)pyrimidine + ATP = 4-amino-2-methyl-5-(diphosphooxymethyl)pyrimidine + ADP [RHEA:19893]

Sub-pathway: thiamine phosphate from 4-amino-2-methyl-5-diphosphomethylpyrimidine and 4-methyl-5-(2-phosphoethyl)-thiazole
Step 1 of 1: thiamine phosphate synthase (EC 2.5.1.3). Genes: thiE (D7231_08000, A0A3B0BR51)
  2-[(2R,5Z)-2-carboxy-4-methylthiazol-5(2H)-ylidene]ethyl phosphate + 4-amino-2-methyl-5-(diphosphooxymethyl)pyrimidine + 2 H(+) = thiamine phosphate + CO2 + diphosphate [RHEA:47844]
  4-methyl-5-(2-phosphooxyethyl)-thiazole + 4-amino-2-methyl-5-(diphosphooxymethyl)pyrimidine + H(+) = thiamine phosphate + diphosphate [RHEA:22328]
  2-(2-carboxy-4-methylthiazol-5-yl)ethyl phosphate + 4-amino-2-methyl-5-(diphosphooxymethyl)pyrimidine + 2 H(+) = thiamine phosphate + CO2 + diphosphate [RHEA:47848]

Sub-pathway: thiamine diphosphate from thiamine phosphate
Step 1 of 1: thiamine-phosphate kinase (EC 2.7.4.16). Genes: thiL (D7231_06280, A0A3B0BUU1)
  thiamine phosphate + ATP = thiamine diphosphate + ADP [RHEA:15913]

Not placed at a step:
Member: glycine oxidase (EC 1.4.3.19). Genes: thiO (D7231_08015, A0A3B0BPX4)
  glycine + O2 + H2O = glyoxylate + H2O2 + NH4(+) [RHEA:11532]
Member: phosphomethylpyrimidine synthase (EC 4.1.99.17). Genes: thiC (D7231_11470, A0A3B0BPU8)
  5-amino-1-(5-phospho-beta-D-ribosyl)imidazole + S-adenosyl-L-methionine = 4-amino-2-methyl-5-(phosphooxymethyl)pyrimidine + CO + 5'-deoxyadenosine + formate + L-methionine + 3 H(+) [RHEA:24840]
Member: thiazole synthase (EC 2.8.1.10). Genes: thiG (D7231_08025, A0A3B0BUX3)
  [ThiS sulfur-carrier protein]-C-terminal-Gly-aminoethanethioate + 2-iminoacetate + 1-deoxy-D-xylulose 5-phosphate = [ThiS sulfur-carrier protein]-C-terminal Gly-Gly + 2-[(2R,5Z)-2-carboxy-4-methylthiazol-5(2H)-ylidene]ethyl phosphate + 2 H2O + H(+) [RHEA:26297]

Pathway: thiamine diphosphate biosynthesis (cofactor biosynthesis) in Streptomyces klenkii.
